EMBL GEMs Thalassospira australica NP3b2: Carbohydrates and related molecules
Organism: Thalassospira australica NP3b2
7 reactions and 3 genes.
The model file names no subsystems; reactions are grouped by the subsystem or pathway that their identifiers have in BiGG, VMH, KEGG or MetaCyc, so a group may be only a fragment of its pathway.

1. Aldehyde dehydrogenase  propanal  NAD
   H2O + NAD+ + Propanal → 2 H+ + NADH + Propionate (n-C3:0)  (cytosol)
   Genes: WP_033069732.1

2. Aldehyde dehydrogenase  aminoacetaldehyde  NAD
   H2O + NAD+ + Aminoacetaldehyde → Glycine + H+ + NADH  (cytosol)
   Genes: WP_033069732.1

3. Aldehyde dehydrogenase  hexanal  NAD, EC 1.2.1.3, 1.2.1.36, 1.2.1.48
   H2O + NAD+ + Hexanal → 2 H+ + Hexanoate (n-C6:0) + NADH  (cytosol)
   Genes: WP_033069732.1

4. Glyoxalate carboligase, EC 4.1.1.47
   2 Glyoxylate + H+ → CO2 + 2 Hydroxy 3 oxopropanoate  (cytosol)

5. 2 hydroxy 3 oxopropionate reductase  NAD, EC 1.1.1, 1.1.1.60
   (R)-Glycerate + NAD+ ⇌ H+ + NADH + 2 Hydroxy 3 oxopropanoate  (cytosol)
   Genes: WP_033067586.1

6. Inositol catabolic reactions  lumped
   ATP + 2-Inosose → ADP + Dihydroxyacetone phosphate + 2 H+ + Malonate semialdehyde  (cytosol)

7. Tartrate decarboxylase, EC 4.1.1.73
   H+ + L-tartrate → CO2 + (R)-Glycerate  (cytosol)
   Genes: WP_033070603.1